A KEGG organism pathway
Organism: Melaminivora jejuensis (Prokaryotes > Bacteria > Betaproteobacteria > Melaminivora)
Genes are placed on KEGG's reference pathway by orthology. The organism may not use every step.

Reactions
dTDP-glucose => dTDP-4-oxo-6-deoxy-D-glucose. dTDP-glucose <=> dTDP-4-oxo-6-deoxy-D-glucose + H2O (R06513, EC 4.2.1.46). Catalysed by dTDP-glucose 4,6-dehydratase: rfbB (LVC68_14530).
(S)-4-Hydroxymandelate => 4-Hydroxyphenylglyoxylate. (S)-4-Hydroxymandelate + Oxygen <=> 4-Hydroxyphenylglyoxylate + Hydrogen peroxide (R06633, EC 1.1.3.46). Catalysed by 4-hydroxymandelate oxidase: LVC68_02580.

Name of this pathway: Biosynthesis of vancomycin group antibiotics - Melaminivora jejuensis
KEGG pathway mje01055
Class: Metabolism > Metabolism of terpenoids and polyketides
